# Cysteine and methionine metabolism - Roseimaritima ulvae
KEGG pathway rul00270
Organism: Roseimaritima ulvae (Prokaryotes > Bacteria > Planctomycetota > Roseimaritima)
The steps and any description are KEGG's general ones. This genome's genes are matched to them by orthology.
Class: Metabolism > Amino acid metabolism

Cysteine and methionine are sulfur-containing amino acids. Cysteine is synthesized from serine through different pathways in different organism groups. In bacteria and plants, cysteine is converted from serine (via acetylserine) by transfer of hydrogen sulfide. In animals, methionine-derived homocysteine is used as sulfur source and its condensation product with serine (cystathionine) is converted to cysteine. Cysteine is metabolized to pyruvate in multiple routes. Methionine is an essential amino acid, which animals cannot synthesize. In bacteria and plants, methionine is synthesized from aspartate. S-Adenosylmethionine (SAM), synthesized from methionine and ATP, is a methyl group donor in many important transfer reactions including DNA methylation for regulation of gene expression. SAM may also be used to regenerate methionine in the methionine salvage pathway.

Cysteine biosynthesis, serine => cysteine (module M00021, complete in this genome):
1. L-Serine <=> O-Acetyl-L-serine. L-Serine + Acetyl-CoA <=> O-Acetyl-L-serine + CoA (R00586, EC 2.3.1.30). Catalysed by serine O-acetyltransferase: cysE (UC8_04970).
2. O-Acetyl-L-serine + Hydrogen sulfide => L-Cysteine. O-Acetyl-L-serine + Hydrogen sulfide <=> L-Cysteine + Acetate (R00897, EC 2.5.1.47). Catalysed by cysteine synthase: cysK1 (UC8_46870).

Methionine biosynthesis, aspartate => homoserine => methionine (module M00017, partly present):
1. L-Aspartate => 4-Phospho-L-aspartate. ATP + L-Aspartate <=> ADP + 4-Phospho-L-aspartate (R00480, EC 2.7.2.4). Catalysed by aspartate kinase: lysC (UC8_36050).
2. 4-Phospho-L-aspartate => L-Aspartate 4-semialdehyde. L-Aspartate 4-semialdehyde + Orthophosphate + NADP+ <=> 4-Phospho-L-aspartate + NADPH + H+ (R02291, EC 1.2.1.11). Catalysed by aspartate-semialdehyde dehydrogenase: asd (UC8_50460).
3. L-Aspartate 4-semialdehyde <=> L-Homoserine. L-Homoserine + NAD+ <=> L-Aspartate 4-semialdehyde + NADH + H+ (R01773, EC 1.1.1.3). Catalysed by homoserine dehydrogenase: hom (UC8_41390). Alternatively: L-Homoserine + NADP+ <=> L-Aspartate 4-semialdehyde + NADPH + H+ (R01775, EC 1.1.1.3). Catalysed by homoserine dehydrogenase: hom.
4. L-Homoserine <=> O-Succinyl-L-homoserine. Reaction R01777. No gene is listed for this step.
5. O-Succinyl-L-homoserine => L-Cystathionine. O-Succinyl-L-homoserine + L-Cysteine <=> L-Cystathionine + Succinate (R03260, EC 2.5.1.48). Catalysed by cystathionine gamma-synthase: mdeA (UC8_03060).
6. From the product of step 3: L-Homoserine => O-Phospho-L-homoserine. Reaction R01771. No gene is listed for this step.
7. O-Phospho-L-homoserine => L-Cystathionine. Reaction R13363. No gene is listed for this step.
8. L-Cystathionine => L-Homocysteine. Reaction R01286. No gene is listed for this step.
9. L-Homocysteine => L-Methionine. 5-Methyltetrahydrofolate + L-Homocysteine <=> Tetrahydrofolate + L-Methionine (R00946, EC 2.1.1.13). Catalysed by 5-methyltetrahydrofolate--homocysteine methyltransferase: metH (UC8_57890).

Methionine degradation (module M00035, partly present):
1. L-Methionine => S-Adenosyl-L-methionine. Orthophosphate + Diphosphate + S-Adenosyl-L-methionine <=> ATP + L-Methionine + H2O (R00177, EC 2.5.1.6). Catalysed by S-adenosylmethionine synthetase: metK (UC8_05920).
2. S-Adenosyl-L-methionine => S-Adenosyl-L-homocysteine. Reaction R04858. No gene is listed for this step.
3. S-Adenosyl-L-homocysteine => L-Homocysteine. S-Adenosyl-L-homocysteine + H2O <=> Adenosine + L-Homocysteine (R00192, EC 3.13.2.1). Catalysed by adenosylhomocysteinase: UC8_23790.
4. L-Serine + L-Homocysteine => L-Cystathionine. Reaction R01290. No gene is listed for this step.

Further reactions:
- S-Adenosyl-L-methionine => S-Adenosylmethioninamine. S-Adenosyl-L-methionine + H+ <=> S-Adenosylmethioninamine + CO2 (R00178, EC 4.1.1.50). Catalysed by S-adenosylmethionine decarboxylase: speH (UC8_16490).
- S-Adenosylmethioninamine => 5'-Methylthioadenosine. S-Adenosylmethioninamine + Putrescine <=> 5'-Methylthioadenosine + Spermidine (R01920, EC 2.5.1.16). Catalysed by spermidine synthase: speE (UC8_16530).
- S-Methyl-5-thio-D-ribose 1-phosphate <=> S-Methyl-5-thio-D-ribulose 1-phosphate (R04420, EC 5.3.1.23). Catalysed by methylthioribose-1-phosphate isomerase: mtnA (UC8_36480).
- L-Cystathionine <=> L-Cysteine. L-Cystathionine + H2O <=> L-Cysteine + Ammonia + 2-Oxobutanoate (R01001, EC 4.4.1.1). Catalysed by cystathionine gamma-lyase: metC (UC8_03050).
- O-Acetyl-L-homoserine => L-Homocysteine. O-Acetyl-L-homoserine + Thiosulfate + Thioredoxin + H+ <=> L-Homocysteine + Sulfite + Thioredoxin disulfide + Acetate (R02026). Catalysed by cystathionine gamma-synthase: mdeA.
- O-Acetyl-L-homoserine => L-Cystathionine. O-Acetyl-L-homoserine + L-Cysteine <=> L-Cystathionine + Acetate (R03217, EC 2.5.1.48). Catalysed by cystathionine gamma-synthase: mdeA.
- O-Succinyl-L-homoserine => 2-Oxobutanoate. O-Succinyl-L-homoserine + H2O <=> 2-Oxobutanoate + Succinate + Ammonia (R00999, EC 2.5.1.48). Catalysed by cystathionine gamma-synthase: mdeA.
- 2-Oxobutanoate <=> (S)-2-Aminobutanoate. (S)-2-Aminobutanoate + 2-Oxoglutarate <=> 2-Oxobutanoate + L-Glutamate (R10991, EC 2.6.1.42). Catalysed by branched-chain amino acid aminotransferase: dat (UC8_23430), ilvE (UC8_37720).
- gamma-L-Glutamyl-L-2-aminobutyrate => Ophthalmate. ATP + gamma-L-Glutamyl-L-2-aminobutyrate + Glycine <=> ADP + Orthophosphate + Ophthalmate (R10994, EC 6.3.2.3). Catalysed by glutathione synthase: gshB (UC8_40420).
- O-Succinyl-L-homoserine => L-Homocysteine. O-Succinyl-L-homoserine + Hydrogen sulfide <=> L-Homocysteine + Succinate (R01288, EC 2.5.1.48). Catalysed by cystathionine gamma-synthase: mdeA.
- L-Cysteine <=> Pyruvate. L-Cysteine + H2O <=> Hydrogen sulfide + Pyruvate + Ammonia (R00782, EC 4.4.1.1). Catalysed by cystathionine gamma-lyase: metC.
- 3-Sulfino-L-alanine => 3-Sulfinylpyruvate. 3-Sulfino-L-alanine + 2-Oxoglutarate <=> 3-Sulfinylpyruvate + L-Glutamate (R02619, EC 2.6.1.1). Catalysed by aspartate aminotransferase: aspC_1 (UC8_08310).
- Mercaptopyruvate => 3-Mercaptolactate. 3-Mercaptolactate + NAD+ <=> Mercaptopyruvate + NADH + H+ (R03104, EC 1.1.1.27). Catalysed by L-lactate dehydrogenase: ldh (UC8_06620).
- L-Cysteine <=> Mercaptopyruvate. L-Cysteine + 2-Oxoglutarate <=> Mercaptopyruvate + Glutamate (R00896, EC 2.6.1.1). Catalysed by aspartate aminotransferase: aspC_1.
- L-Cysteate <=> 3-Sulfopyruvate. L-Cysteate + 2-Oxoglutarate <=> 3-Sulfopyruvate + L-Glutamate (R02433, EC 2.6.1.1). Catalysed by aspartate aminotransferase: aspC_1.
- L-Cystine => Thiocysteine. L-Cystine + H2O <=> Pyruvate + Ammonia + Thiocysteine (R02408, EC 4.4.1.1). Catalysed by cystathionine gamma-lyase: metC.
- L-Serine => Dehydroalanine. L-Serine <=> Dehydroalanine + H2O (R00590, EC 4.3.1.17). Catalysed by L-serine dehydratase: tdcG (UC8_18540).
- O-Phospho-L-serine <=> 3-Phosphonooxypyruvate. O-Phospho-L-serine + 2-Oxoglutarate <=> 3-Phosphonooxypyruvate + L-Glutamate (R04173, EC 2.6.1.52). Catalysed by phosphoserine aminotransferase: serC (UC8_49410).
- 3-Phosphonooxypyruvate <=> 3-Phospho-D-glycerate. 3-Phospho-D-glycerate + NAD+ <=> 3-Phosphonooxypyruvate + NADH + H+ (R01513, EC 1.1.1.95). Catalysed by D-3-phosphoglycerate dehydrogenase / 2-oxoglutarate reductase: serA_2 (UC8_49420).
- O-Phospho-L-serine => L-Cysteine. O-Phospho-L-serine + Hydrogen sulfide <=> L-Cysteine + Orthophosphate (R07274, EC 2.5.1.47). Catalysed by cysteine synthase: cysK1.
- (2R)-3-Sulfolactate <=> 3-Sulfopyruvate. (2R)-3-Sulfolactate + NAD+ <=> 3-Sulfopyruvate + NADH + H+ (R07136, EC 1.1.1.37). Catalysed by malate dehydrogenase: mdh_2 (UC8_48410).

Modules complete in this genome:
- Cysteine biosynthesis, serine => cysteine (M00021)
